EMBL GEMs Sulfurimonas hongkongensis AST 10: Reactions with no subsystem
Organism: Sulfurimonas hongkongensis AST 10
6 reactions and 4 genes.

1. Arsenate reductase (thioredoxin), EC 1.20.4.4
   Arsenate + Reduced thioredoxin => Arsenite + H2O + Oxidized thioredoxin  (cytosol)
   Genes: WP_021287971.1

2. Oxygen Independent coproporphyrinogen-III oxidase
   2 S-Adenosyl-L-methionine + Coproporphyrinogen III + 2 NADPH + 2 Ferredoxin (oxidized form 4:2) => 2 CO2 + 2 5'-Deoxyadenosine + 2 H+ + 2 L-Methionine + 2 NADP+ + Protoporphyrinogen IX + 2 Ferredoxin (reduced form 4:2)  (cytosol)
   Genes: WP_021286594.1

3. Biomass reaction
   0.000215957 10-Formyltetrahydrofolate + 0.497466 L-Alanine + 0.000215957 S-Adenosyl-L-methionine + 0.286451 L-Arginine + 0.233442 L-Asparagine + 0.233442 L-Aspartate + 52.4155 ATP + 0.00504062 Calcium + 0.00504062 Chloride + 0.000557809 CoA + 9.68419e-05 Co2+ + 0.129292 CTP + 0.000686609 Cu2+ + 0.0886878 L-Cysteine + 0.0253397 DATP + 0.0261638 DCTP + 0.0261638 DGTP + 0.0253397 DTTP + 0.000215957 FAD + 0.00650293 Fe2+ + 0.00756142 Fe3+ + 0.254849 L-Glutamine + 0.254849 L-Glutamate + 0.59329 Glycine + 0.208303 GTP + 47.0666 H2O + 0.0917461 L-Histidine + 0.281354 L-Isoleucine + 0.189029 Potassium + 0.436303 L-Leucine + 0.332324 L-Lysine + 0.148832 L-Methionine + 0.00840103 Magnesium + 0.000215957 5,10-Methylenetetrahydrofolate + 0.000669178 Mn2+ + 9.68419e-05 Menaquinol 8 + 0.00177318 NAD+ + 0.000432883 NADP+ + 0.179414 L-Phenylalanine + 0.214074 L-Proline + 0.000215957 Pyridoxal 5'-phosphate + 0.000215957 Riboflavin + 0.208977 L-Serine + 0.004201 Sulfate + 0.000215957 5,6,7,8-Tetrahydrofolate + 0.000215957 Thiamine diphosphate + 0.245675 L-Threonine + 0.0550478 L-Tryptophan + 0.133541 L-Tyrosine + 0.0968419 Undecaprenyl-diphospho-N-acetylmuramoyl-(N-acetylglucosamine)-L-ala-D-glu-meso-2,6-diaminopimeloyl-D-ala-D-ala + 0.139553 UTP + 0.409798 L-Valine + 0.000330231 Zinc => 52.2462 ADP + 52.2462 H+ + 52.242 Phosphate + 0.749462 Diphosphate  (cytosol)

4. IMP cyclohydrolase, EC 3.5.4.10
   5-Formamido-1-(5-phospho-D-ribosyl)imidazole-4-carboxamide => H2O + IMP  (cytosol)
   Genes: WP_021287042.1

5. KDOCT, EC 2.7.7.38
   CTP + 3-Deoxy-D-manno-2-octulosonate => CMP-3-deoxy-D-manno-octulosonate + Diphosphate  (cytosol)
   Genes: WP_021286742.1

6. SCYSSL
   2 Reduced glutathione + S-Sulfo-L-cysteine <=> L-Cysteine + Oxidized glutathione + H+ + Sulfite  (cytosol)

Genes: WP_021287971.1, WP_021286594.1, WP_021287042.1, WP_021286742.1